Sulfate assimilation in Ixodes ricinus

Class: Sulfur metabolism. Proteins placed by automatic annotation (unreviewed entries).

Other members. Genes: V5GYZ7
